L-proline biosynthesis in Nocardia flavorosea

Class: Amino-acid biosynthesis. Proteins placed by automatic annotation (unreviewed entries).

Sub-pathway: L-glutamate 5-semialdehyde from L-glutamate
Step 1 of 2: glutamate 5-kinase (EC 2.7.2.11). Genes: proB (HGA15_27805, A0A846YQT7)
  L-glutamate + ATP = L-glutamyl 5-phosphate + ADP [RHEA:14877]
Step 2 of 2: glutamate-5-semialdehyde dehydrogenase (EC 1.2.1.41). Genes: proA (HGA15_27950, A0A846YQC5)
  L-glutamate 5-semialdehyde + phosphate + NADP(+) = L-glutamyl 5-phosphate + NADPH + H(+) [RHEA:19541]

Sub-pathway: L-proline from L-glutamate 5-semialdehyde
Step 1 of 1: pyrroline-5-carboxylate reductase (EC 1.5.1.2). Genes: proC (HGA15_10480, A0A846YD62)
  L-proline + NAD(+) = (S)-1-pyrroline-5-carboxylate + NADH + 2 H(+) [RHEA:14105]
  L-proline + NADP(+) = (S)-1-pyrroline-5-carboxylate + NADPH + 2 H(+) [RHEA:14109]
